Dopamine biosynthesis in Tauraco erythrolophus

Class: Catecholamine biosynthesis. Proteins placed by automatic annotation (unreviewed entries).

Other members. Genes: N340_03076 (A0A093EVE5)
